A KEGG organism pathway
Organism: Cellvibrio japonicus (Prokaryotes > Bacteria > other Gammaproteobacteria > Cellvibrio)
Genes are placed on KEGG's reference pathway by orthology. The organism may not use every step.

## Reactions
  Succinate semialdehyde => Succinate. Succinate semialdehyde + NAD+ + H2O <=> Succinate + NADH + H+ (R00713, EC 1.2.1.16). Catalysed by succinate-semialdehyde dehydrogenase / glutarate-semialdehyde dehydrogenase: gabD (CJA_2087).
  Succinate semialdehyde => Succinate. Succinate semialdehyde + NADP+ + H2O <=> Succinate + NADPH + H+ (R00714, EC 1.2.1.16, 1.2.1.79). Catalysed by succinate-semialdehyde dehydrogenase / glutarate-semialdehyde dehydrogenase: gabD.
  L-Glutamate <=> Ammonia + 2-Oxoglutarate. L-Glutamate + NAD+ + H2O <=> 2-Oxoglutarate + Ammonia + NADH + H+ (R00243, EC 1.4.1.2). Catalysed by glutamate dehydrogenase: CJA_2161.
  L-Glutamate <=> Ammonia + 2-Oxoglutarate. L-Glutamate + NADP+ + H2O <=> 2-Oxoglutarate + Ammonia + NADPH + H+ (R00248, EC 1.4.1.13, 1.4.1.4). Catalysed by glutamate dehydrogenase (NADP+): gdhA (CJA_2152); glutamate synthase (NADPH) large chain: CJA_3147; glutamate synthase (NADPH) small chain: gltD (CJA_3146).
  L-Glutamine + 2-Oxoglutarate => L-Glutamate. 2 L-Glutamate + NADP+ <=> L-Glutamine + 2-Oxoglutarate + NADPH + H+ (R00114, EC 1.4.1.13). Catalysed by glutamate synthase (NADPH) large chain: CJA_3147; glutamate synthase (NADPH) small chain: gltD.
  L-Glutamate => L-Glutamine. ATP + L-Glutamate + Ammonia <=> ADP + Orthophosphate + L-Glutamine (R00253, EC 6.3.1.2). Catalysed by glutamine synthetase: glnA (CJA_3534).
  L-Glutamine => Ammonia + L-Glutamate. L-Glutamine + H2O <=> L-Glutamate + Ammonia (R00256, EC 6.3.5.5). Catalysed by carbamoyl-phosphate synthase large subunit: carB (CJA_2686); carbamoyl-phosphate synthase small subunit: carA (CJA_2687).
  L-Glutamine => Carbamoyl phosphate. 2 ATP + L-Glutamine + HCO3- + H2O <=> 2 ADP + Orthophosphate + L-Glutamate + Carbamoyl phosphate (R00575, EC 6.3.5.5). Catalysed by carbamoyl-phosphate synthase large subunit: carB; carbamoyl-phosphate synthase small subunit: carA.
  2-Oxoglutaramate => 2-Oxoglutarate. 2-Oxoglutaramate + H2O <=> 2-Oxoglutarate + Ammonia (R00269, EC 3.5.1.3). Catalysed by omega-amidase: CJA_1947.
  L-Glutamine => D-Glucosamine 6-phosphate. L-Glutamine + D-Fructose 6-phosphate <=> L-Glutamate + D-Glucosamine 6-phosphate (R00768, EC 2.6.1.16). Catalysed by glutamine---fructose-6-phosphate transaminase (isomerizing): glmS (CJA_3802).
  L-Glutamine => 5-Phosphoribosylamine. 5-Phosphoribosylamine + Diphosphate + L-Glutamate <=> L-Glutamine + 5-Phospho-alpha-D-ribose 1-diphosphate + H2O (R01072, EC 2.4.2.14). Catalysed by amidophosphoribosyltransferase: purF (CJA_1757).
  L-Alanine <=> Pyruvate. L-Alanine + 2-Oxoglutarate <=> Pyruvate + L-Glutamate (R00258, EC 2.6.1.2). Catalysed by alanine-synthesizing transaminase: CJA_2373.
  Pyruvate => L-Alanine. L-Alanine + NAD+ + H2O <=> Pyruvate + Ammonia + NADH + H+ (R00396, EC 1.4.1.1). Catalysed by alanine dehydrogenase: ald (CJA_2073).
  2-Oxosuccinamate => Oxaloacetate. 2-Oxosuccinamate + H2O <=> Oxaloacetate + Ammonia (R00348, EC 3.5.1.3). Catalysed by omega-amidase: CJA_1947.
  L-Aspartate <=> Oxaloacetate. L-Aspartate + 2-Oxoglutarate <=> Oxaloacetate + L-Glutamate (R00355, EC 2.6.1.1). Catalysed by aspartate aminotransferase: maspC (CJA_2895).
  L-Aspartate => Oxaloacetate. L-Aspartate + H2O + Oxygen <=> Oxaloacetate + Ammonia + Hydrogen peroxide (R00357, EC 1.4.3.16). Catalysed by L-aspartate oxidase: nadB (CJA_2214).
  L-Aspartate => N6-(1,2-Dicarboxyethyl)-AMP. GTP + IMP + L-Aspartate <=> GDP + Orthophosphate + N6-(1,2-Dicarboxyethyl)-AMP (R01135, EC 6.3.4.4). Catalysed by adenylosuccinate synthase: purA (CJA_3073).
  N6-(1,2-Dicarboxyethyl)-AMP => Fumarate. N6-(1,2-Dicarboxyethyl)-AMP <=> Fumarate + AMP (R01083, EC 4.3.2.2). Catalysed by adenylosuccinate lyase: purB (CJA_2492).
  L-Aspartate => N-Carbamoyl-L-aspartate. Carbamoyl phosphate + L-Aspartate <=> Orthophosphate + N-Carbamoyl-L-aspartate (R01397, EC 2.1.3.2). Catalysed by aspartate carbamoyltransferase catalytic subunit: pyrB (CJA_2419).
  L-Aspartate => N-(L-Arginino)succinate. ATP + L-Citrulline + L-Aspartate <=> AMP + Diphosphate + N-(L-Arginino)succinate (R01954, EC 6.3.4.5). Catalysed by argininosuccinate synthase: argG (CJA_2635).
  N-(L-Arginino)succinate => Fumarate. N-(L-Arginino)succinate <=> Fumarate + L-Arginine (R01086, EC 4.3.2.1). Catalysed by argininosuccinate lyase: argH (CJA_0251).

## Compounds on the reference map, across all species
Ammonia; Pyruvate; L-Glutamate; 2-Oxoglutarate; Oxaloacetate; L-Alanine; Succinate; L-Aspartate; L-Glutamine; Fumarate; L-Asparagine; Citrate; Carbamoyl phosphate; Succinate semialdehyde; 4-Aminobutanoate; D-Glucosamine 6-phosphate; D-Aspartate; N-Carbamoyl-L-aspartate; 2-Oxoglutaramate; N-Acetyl-L-aspartate; 2-Oxosuccinamate; 5-Phosphoribosylamine; N-(L-Arginino)succinate; N6-(1,2-Dicarboxyethyl)-AMP; (S)-1-Pyrroline-5-carboxylate; N-Acetylaspartylglutamate; beta-Citryl-L-glutamate; N-Acetylaspartylglutamylglutamate

The pathway described above: Alanine, aspartate and glutamate metabolism - Cellvibrio japonicus
KEGG pathway cja00250
Class: Metabolism > Amino acid metabolism

## Related pathways
  Glycolysis / Gluconeogenesis; Citrate cycle (TCA cycle); Arginine biosynthesis; Purine metabolism; Pyrimidine metabolism; Glycine, serine and threonine metabolism; Monobactam biosynthesis; Lysine biosynthesis; Arginine and proline metabolism; Histidine metabolism; beta-Alanine metabolism; Cyanoamino acid metabolism; D-Amino acid metabolism; Glutathione metabolism; Amino sugar and nucleotide sugar metabolism; Pyruvate metabolism; Glyoxylate and dicarboxylate metabolism; Butanoate metabolism; C5-Branched dibasic acid metabolism; Nicotinate and nicotinamide metabolism; Pantothenate and CoA biosynthesis; Porphyrin metabolism; Nitrogen metabolism
